2490855.3 (emmamglass/ProbioticsAndWomensHealth): Citrate cycle (TCA cycle)
Organism: Lachnoanaerobaculum gingivalis
7 reactions and 9 genes.
The model file names no subsystems; reactions are grouped by the subsystem or pathway that their identifiers have in BiGG, VMH, KEGG or MetaCyc, so a group may be only a fragment of its pathway.
Identifiers like abae:CL176_02520 are KEGG genes, often of other species, which seem to stand in for this genome's matching genes.

reaction | equation | compartment | EC | gene rule | PMID
rxn30643_c: Complex_II | Succinate + Q <-> Fumarate + QH2 | cytosol | 1.3.5.1 | abae:CL176_02520 or lua:D4A81_03945 or caba:SBC2_75270 or spmi:K663_02400 | -
rxn33856_c: Fumarate Hydratase | L-Malate <-> H2O + Fumarate | cytosol | 4.2.1.2 | lua:D4A81_12270 | -
rxn34204_c: Citrate Synthase | H2O + Acetyl-CoA + Oxaloacetate -> CoA + H+ + Citrate | cytosol | 2.3.3.1, 2.3.3.16, 2.3.3.3 | lua:D4A81_04335 or lua:D4A81_06885 | -
rxn33231_c: Aconitate Hydratase | Citrate <-> H2O + cis-Aconitate | cytosol | 4.2.1.3, 4.2.1.4 | lua:D4A81_05695 | -
rxn34304_c: Aconitate Hydratase, Cytoplasmic, Putative / Citrate Hydro-Lyase/Aconitase, Putative | cis-Aconitate + H2O <-> Isocitrate | cytosol | 4.2.1.3 | lua:D4A81_05695 | -
rxn32171_c: Isocitrate:Nadp+ Oxidoreductase | Isocitrate + NADP <-> NADPH + H+ + Oxalosuccinate | cytosol | 1.1.1.42 | lua:D4A81_08270 | -
rxn25051_c: IDH (ambiguous) | Oxalosuccinate + H+ -> CO2 + 2-Oxoglutarate | cytosol | 1.1.1.42, 4.1.1.- | lua:D4A81_08270 | -

Genes: abae:CL176_02520, lua:D4A81_03945, caba:SBC2_75270, spmi:K663_02400, lua:D4A81_12270, lua:D4A81_04335, lua:D4A81_06885, lua:D4A81_08270, lua:D4A81_05695